7,8-dihydroneopterin triphosphate biosynthesis in Zoogloea dura

Class: Cofactor biosynthesis. Proteins placed by automatic annotation (unreviewed entries).

Sub-pathway: 7,8-dihydroneopterin triphosphate from GTP
Step 1 of 1: GTP cyclohydrolase I (EC 3.5.4.16). Genes: folE2 (HHL15_12595, A0A848G6P2), folE2 (HHL15_22080, A0A848GCI5), folE (HHL15_23665, A0A848GDH5)
  GTP + H2O = 7,8-dihydroneopterin 3'-triphosphate + formate + H(+) [RHEA:17473]
